microRNA family: miR-101 (seed ACAGUAC)
Species: Canis lupus familiaris
Database: TargetScanHuman 8.0
Description: Members: cfa-miR-101 UACAGUACUGUGAUAACUGA
Method: default predictions from seed matches in 3' UTRs; a lower score predicts stronger repression; sites lie in this species' sequence aligned to the human 3' UTR, and genes are matched by the human symbol

Cumulative weighted context++ score -0.4 or lower (112):
RAB1A, TGFBR1, SOCS5, MORN4, BMAL2, MBNL1, CERS2, EMP2, NT5DC1, CACNB2, TET2, BEND4, PANK3, ASPN, MTSS2, COL10A1, TRIM63, SOX11, AP3S1, ATG4D, PPFIA1, RAP1B, EYA1, SHISA6, HTRA3,
NACA, KCNH7, ZBTB5, MNX1, SUB1, MYCN, TECTA, ADRB1, C3orf58, RCN2, LCOR, TMEM257, RAE1, BTBD3, ABHD17B, STAU2, SGK1, UBE2F, C10orf88, FLRT3, C8orf4, STC1, SMARCA5, CDH8, SULT4A1,
MCIDAS, PITPNB, RBBP7, GPR27, ANKRD11, MIGA1, AEBP2, BEAN1, HSPE1, DUSP1, ZNF532, ZBED4, CXXC4, BICRA, CDK5R1, NDFIP1, GJA1, DCBLD2, AC068987.1, QKI, PIEZO1, KBTBD8, NLK, NEUROD1, UBE2D1,
RANBP9, HSPE1-MOB4, ABHD17C, C3orf80, ATXN1, STK38L, EMP1, PPTC7, SLC12A2, CDK8, CDYL, ZNF654, PHLDA1, STMN1, FZD4, GMPS, CERS6, ZIC1, C10orf107, UNKL, APP, FOS, NUDT11, SINHCAF, SPATA2,
H2AZ2, PRELID3B, ZDHHC20, MRGBP, HAS2, ADAMTS17, SCN8A, CAV3, ZNF385B, EZH2, PCGF5, TIAM2

Score from -0.4 to -0.2 (264):
PAPOLG COL21A1 PRP4K ELN DNMT3A POLH PLXNA2 RIN2 NR6A1 COL9A1 SLC30A4 TMEM161B DLG5 KPNA4 TPPP IKZF2 EFNA5 SMAP1 ASXL3 SOCS2 ANKRD17 TSHZ3 TSC22D1 DAG1 INO80D
ZKSCAN8 MTX3 PRKCE C9orf41 NEK7 IFFO2 MON2 PACRG FAM222B DIP2B TNPO1 CDK18 STRN3 DDIT4 ABCA1 RRM2 THRB MAP3K8 MTCL1 SIX4 TAP1 ZFHX4 RAP2B ELL C1orf52
ZBTB34 FZD6 IGIP LOC486082 ROCK2 SMOC1 RASD2 KIN LONRF2 ASAP1 FKBP7 USP6 MITF TDG ATP1B1 SLC1A1 IPO5 ERO1A SMIM14 FOXO1 SOX9 NPNT MAML3 RNF38 GAB1
KIF5B CEBPA UCHL3 PLCG1 GLCCI1 SLA2 RAC1 SACM1L THAP1 ZNF746 SLC39A10 C10orf12 LRCH2 ADAMTS10 TAL1 SLC19A2 NOVA1 GNB1 ZCCHC2 SLC16A9 PROX1 DSTYK RAB39B CHST11 L3MBTL3
TENT5A YES1 RBM25 HNRNPF CTTNBP2 LRCH1 TLK2 FREM1 SYT14 SLTM ENPP2 CPEB3 KCNB2 ARHGAP28 AJAP1 GLRA2 ATXN1L PTCHD1 MYRIP MXD1 KCNA1 CPEB2 C6orf222 PLEKHH2 MEIS2
TIA1 PAFAH1B1 RORA VHL STAG2 CHRM3 PBX3 SLC6A11 ZC3H4 STIM2 JAK2 FBXW11 KLF7 AGFG1 ZNF24 ATOSA PRKAA1 THBS2 MFSD6 LRRN1 EBF2 IPO8 ATF7IP ARHGEF3 ITGB8
LRP12 RANBP1 ZSWIM5 RBBP6 CDH5 OTUD3 PHACTR2 GRAMD4 NR4A3 LRATD2 SOWAHA LMNB1 CBFA2T2 ANKZF1 RRM1 STAMBP ADAMTS3 DCAF12 USP47 KCNJ6 CLCN3 C16orf72 SRPK2 SCN2A ANXA2
BDP1 PUM2 CTCF BCL2L11 RPS6KA6 MAGI1 UBR7 GSE1 ZEB1 RIC1 MEPCE ADAMTSL3 LRRC4 BICC1 PAX9 KLF6 RP11-766F14.2 BNIP2 SMARCA1 RFX3 EDEM3 LHX9 SIM1 ZSWIM6 SH2B3
MARCHF1 KAT7 OGT CDH11 ARAP2 PHF20L1 SYNCRIP USP38 IKZF4 ARHGAP1 KCNA5 AC012215.1 LOC119868757 PNRC1 BCL9 KLF12 CAPN7 JUNB HIVEP3 TTBK2 LRRFIP2 NFIB HDGFL3 CCNJ TOGARAM1
ANKRD44 DDX3X RIMBP2 RHOQ MAPK1 PTCH1 SKOR1 FBXO30 ZFAND3 TULP4 REV3L UHMK1 GPR85 KDM3B G3BP2 CNTN5 PTGS2 CCDC144A PCDH8 RAB3IP ZNF207 ZFP36L2 RALGPS2 ABCC5 TRIB1
DESI2 TMEM68 PPARGC1B UBE2V1 BEGAIN LANCL3 ZMAT3 PTPRZ1 ZC3H11A PNISR KCTD12 RYR3 ESCO1 FLRT2

Score weaker than -0.2, or not scored (578):
ABI2, ABTB2, ACVR1C, ACVR2B, ADAM19, ADAMTS5, ADCY5, ADCY6, ADCYAP1, ADGRL2, AFAP1, AFF4, AGAP1, AGO3, AGPS, AKT3, AL162407.1, ALDH1A3, AMMECR1, ANK3, ANKH, ANKRD12, ANKRD28, ANKRD50, ANKRD52,
ANKS1A, ANTXR2, APBA2, APC, APLP2, APPBP2, APPL1, ARFGEF3, ARHGAP26, ARHGEF39, ARID1A, ARID2, ARID4B, ARID5B, ARPP21, ARRDC3, ARSJ, ASH1L, ASIC1, ATAD2B, ATP1B2, ATP2B2, ATP2C1, ATRX, AXIN2,
BACH2, BAZ2A, BAZ2B, BBC3, BBX, BCAS3, BCL11B, BCL9L, BICD2, BLOC1S5, BLTP3B, BRD4, BRPF1, BTAF1, BZW1, C11orf30, C11orf87, C17orf75, C19orf73, C20orf112, C20orf194, C2orf49, C6orf62, C8orf44-SGK3, CADM1,
CALML4, CAMK2D, CAMSAP2, CASTOR2, CCDC85A, CCNG2, CCNT1, CCNT2, CCSER2, CD34, CDC42EP3, CDH6, CDS2, CELF2, CEP350, CHD1, CHIC2, CHST12, CILK1, CLCC1, CLK4, CMIP, CNOT1, CNTN3, COL12A1,
COX7C, CPEB1, CREB1, CREBRF, CREBZF, CRISPLD1, CSNK1D, CTDSPL2, CUL3, CUL4B, CXADR, CXorf23, CXXC5, DACT1, DACT3, DCUN1D3, DENND5B, DGCR2, DLC1, DLG3, DMD, DMXL2, DNAJC16, DOCK3, DOT1L,
DR1, DRP2, DUSP16, DYRK1A, DYRK2, EBF1, ECE1, EED, EFNB2, EHMT1, EIF4G2, EIF5A2, ELF5, ELFN2, ELOC, EMC7, ENY2, EPB41L1, EPC1, EPHA5, EPN2, ERBB2IP, ERBB4, ERLIN2, ERP44,
ETNK1, ETS1, ETV1, ETV5, EXOC5, FAM168A, FAM199X, FAM217B, FAM222A, FAM76B, FAM78A, FAT3, FAT4, FAXC, FBN1, FBN2, FBXL3, FBXW7, FEM1B, FEM1C, FGF2, FIGN, FILIP1L, FLI1, FMR1,
FN1, FNDC3A, FOSL2, FOXF1, FOXP1, FOXP2, FOXP4, FRS2, FRYL, FTO, GABBR2, GABRB2, GALNT1, GATA3, GCC2, GDF6, GDPD5, GFRA1, GHR, GOLGA4, GPCPD1, GRID2, GRIN2A, GRSF1, GSK3B,
GSR, HAPLN1, HDAC9, HEG1, HELZ, HERPUD1, HEY2, HIPK2, HIPK3, HNRNPA3, HNRNPAB, HNRNPU, HOXD4, HSPA13, HSPA4L, HYCC2, ID4, IDH2, IGF2R, IGFBP5, IPO7, IRF2BP2, ITCH, ITGA3, ITGA8,
ITPRIPL2, JAKMIP2, JAKMIP3, JAZF1, JDP2, JMY, JPH1, KAT6B, KBTBD2, KCMF1, KCND3, KCNK12, KCNN3, KDM3A, KDM5A, KDM6A, KDM6B, KDM7A, KIF2A, KIF3A, KIT, KLF2, KLF3, KLF8, KPNA1,
KPNA3, LARP1, LARP4B, LHX1, LIFR, LMO3, LMTK2, LNPEP, LOC611401, LONRF1, LONRF3, LPPR5, LRATD1, LRIG2, LRP2, LRRC1, LRRC39, LRRC40, LSM14B, LUZP2, LZIC, MAFK, MAGI2, MAGI3, MAN2A1,
MAP3K4, MAP3K9, MAP7D1, MAPK6, MARCHF7, MARK1, MBNL2, MCC, MCF2L, MCL1, MDM4, MECP2, MED13, MED14, MEF2A, MEF2D, MET, METTL24, MGAT4A, MGAT5, MGRN1, MICALCL, MINAR1, MLEC, MLLT4,
MMP15, MORC3, MRTFB, MSI1, MSI2, MSX1, MTMR12, MTMR2, MYB, MYCL, MYO1E, MYO5A, MYO9A, MYPN, N4BP1, NAA30, NACC1, NACC2, NANOS1, NAP1L1, NAV3, NCOA2, NDNF, NDRG4, NEGR1,
NETO2, NHLRC2, NID2, NOG, NPTX1, NR1D2, NR2F2, NR5A2, NRK, NSD1, NSD3, NUFIP2, ONECUT2, OSBPL1A, OTUD4, PAG1, PAK3, PALD1, PALM2AKAP2, PANK1, PANX2, PAPPA2, PAX5, PAX8, PBRM1,
PCDH10, PCDH18, PCDH20, PCDH7, PCSK5, PDE4A, PDE4D, PDE7A, PDE9A, PDLIM2, PDS5B, PEA15, PEX7, PGRMC2, PHF3, PHF6, PIAS4, PIK3C2A, PIK3C2B, PIK3CB, PIP4P2, PIP5K1C, PKNOX1, PLEKHG1, PMM2,
POGZ, POU2F1, POU3F1, PPFIA4, PPP1R13B, PPP1R16B, PPP2R2A, PPP2R5E, PRR3, PRRC2C, PRRX1, PSD2, PTBP3, PTPN4, PTPN5, PTPN9, PTPRJ, PURA, PURB, PYGO1, RAB15, RAB18, RAB3GAP2, RAB5A, RALBP1,
RALGPS1, RANBP6, RAP1A, RAP2C, RASA1, REV1, RGS17, RNF111, RNF125, RNF139, RNF44, ROBO2, ROCK1, ROR1, RP11-315D16.2, RREB1, RSPO2, RUNX1, RXRB, SALL1, SAP30L, SASH1, SCAMP1, SCN1A, SCN3B,
SEL1L, SELENOT, SEMA3G, SESN3, SESTD1, SETD5, SGIP1, SGK3, SGMS2, SGPL1, SGPP2, SH3BP5, SH3PXD2A, SH3RF1, SHANK2, SHOX, SIK2, SLC20A2, SLC22A23, SLC23A2, SLC35A3, SLC36A4, SLC45A3, SLC4A4, SLC5A3,
SLCO5A1, SMARCA4, SMARCD1, SNN, SNTB2, SOBP, SOCS7, SORCS3, SORL1, SOX1, SOX6, SPOP, SPRED1, SPRY3, SRGAP1, SRSF10, SSH1, SSX2IP, ST18, STARD8, STAT6, STK4, STOX2, STRN, STX6,
STX7, SUMO3, SV2C, SYNGAP1, SYT11, SZRD1, TAB2, TANC1, TBC1D14, TBX18, TCF4, TEAD3, TENM1, TENM3, TERF2, TES, TET3, TFAP4, TGFBR3, TGIF1, TGIF2, THBS1, TIMM8A, TM9SF3, TMCC1,
TMEM135, TMEM170B, TMEM184B, TMEM189-UBE2V1, TMEM65, TMF1, TNIK, TNKS2, TNRC18, TNRC6A, TNRC6B, TOP1, TP53INP1, TP53INP2, TRIM24, TRIM44, TRIM71, TRIO, TRPC4, TRPV3, TSHZ2, TSPAN12, TSPAN3, TSPAN5, TTN,
UBA2, UBE2A, UBE2D2, UBE2D3, UBE2Q1, UBE2W, UBN2, UBR3, UCK2, UGGT1, UNC5D, UNC79, USP46, USP6NL, USP9X, USP9Y, UTY, VAV2, VCAN, VKORC1L1, VLDLR, VTI1A, WDR47, WDR82, WNK3,
WSB2, XPR1, XYLT1, YLPM1, YWHAG, ZBTB18, ZBTB20, ZBTB21, ZBTB7A, ZC2HC1A, ZC3H12A, ZC3H12C, ZC3H6, ZDHHC21, ZDHHC23, ZEB2, ZFAND4, ZFHX3, ZMYM2, ZNF148, ZNF366, ZNF469, ZNF507, ZNF618, ZNF638,
ZNF704, ZNF827, ZNRF2
